2-deoxy-D-ribose 1-phosphate degradation in Brachyspira hyodysenteriae ATCC 27164

Class: Carbohydrate degradation. Proteins placed by automatic annotation (unreviewed entries).

Sub-pathway: D-glyceraldehyde 3-phosphate and acetaldehyde from 2-deoxy-alpha-D-ribose 1-phosphate
Step 2 of 2: deoxyribose-phosphate aldolase (EC 4.1.2.4). Genes: deoC (BHYOB78_08350, A0A3B6VS83)
  2-deoxy-D-ribose 5-phosphate = D-glyceraldehyde 3-phosphate + acetaldehyde [RHEA:12821]
